Chloroalkane and chloroalkene degradation - Streptomyces fodineus
KEGG pathway spun00625
Organism: Streptomyces fodineus (Prokaryotes > Bacteria > Actinomycetota > Streptomyces)
The steps and any description are KEGG's general ones. This genome's genes are matched to them by orthology.
Class: Metabolism > Xenobiotics biodegradation and metabolism

## Reactions
Formaldehyde => Formate. Formaldehyde + NAD+ + H2O <=> Formate + NADH + H+ (R00604, EC 1.2.1.46). Catalysed by glutathione-independent formaldehyde dehydrogenase: BFF78_05405, BFF78_21180.
Chloroacetaldehyde => Chloroacetic acid. Chloroacetaldehyde + NAD+ + H2O <=> Chloroacetic acid + NADH + H+ (R05286, EC 1.2.1.3). Catalysed by aldehyde dehydrogenase (NAD+): BFF78_05185, BFF78_16460, BFF78_19215, BFF78_29450, BFF78_32920, BFF78_38920.
trans-3-Chloro-2-propene-1-ol => trans-3-Chloroallyl aldehyde. trans-3-Chloro-2-propene-1-ol + NAD+ <=> trans-3-Chloroallyl aldehyde + NADH + H+ (R05233, EC 1.1.1.1). Catalysed by S-(hydroxymethyl)glutathione dehydrogenase / alcohol dehydrogenase: BFF78_29595, BFF78_32925; alcohol dehydrogenase, propanol-preferring: BFF78_04470, BFF78_11695, BFF78_26830, BFF78_37760, BFF78_39095.
trans-3-Chloroallyl aldehyde => trans-3-Chloroacrylic acid. trans-3-Chloroallyl aldehyde + H2O <=> trans-3-Chloroacrylic acid + 2 H+ (R05237, EC 1.2.1.3). Catalysed by aldehyde dehydrogenase (NAD+): BFF78_05185, BFF78_16460, BFF78_19215, BFF78_29450, BFF78_32920, BFF78_38920.
cis-3-Chloro-2-propene-1-ol => cis-3-Chloroallyl aldehyde. cis-3-Chloro-2-propene-1-ol + NAD+ <=> cis-3-Chloroallyl aldehyde + NADH + H+ (R05234, EC 1.1.1.1). Catalysed by S-(hydroxymethyl)glutathione dehydrogenase / alcohol dehydrogenase: BFF78_29595, BFF78_32925; alcohol dehydrogenase, propanol-preferring: BFF78_04470, BFF78_11695, BFF78_26830, BFF78_37760, BFF78_39095.
cis-3-Chloroallyl aldehyde => cis-3-Chloroacrylic acid. cis-3-Chloroallyl aldehyde + H2O <=> cis-3-Chloroacrylic acid + 2 H+ (R05238, EC 1.2.1.3). Catalysed by aldehyde dehydrogenase (NAD+): BFF78_05185, BFF78_16460, BFF78_19215, BFF78_29450, BFF78_32920, BFF78_38920.
